16bestgem Ectocarpus crouaniorum 2c MALE: dTDP-L-rhamnose biosynthesis
Organism: Ectocarpus crouaniorum
4 reactions and 13 genes.

reaction | equation | compartment | EC | gene rule | PMID
DTDPDEHYRHAMREDUCT-RXN: dTDP-4-dehydrorhamnose reductase | NADP+ + dTDP-β-L-rhamnose ⇌ dTDP-4-dehydro-β-L-rhamnose + NADPH + H+ | cytosol | - | E_crouaniorum_2c_M_contig36_10865_1 | -
DTDPGLUCDEHYDRAT-RXN: dTDPglucose 4,6-hydro-lyase | dTDP-α-D-glucose → dTDP-4-dehydro-6-deoxy-α-D-glucopyranose + H2O | cytosol | - | (E_crouaniorum_2c_M_contig2_5609_1) or (E_crouaniorum_2c_M_contig1_237_1) or (E_crouaniorum_2c_M_contig36_10865_1) or (E_crouaniorum_2c_M_contig1_237_1 and E_crouaniorum_2c_M_contig60_15772_1) or (E_crouaniorum_2c_M_contig21_6180_1) or (E_crouaniorum_2c_M_contig60_15772_1) | -
DTDPDEHYDRHAMEPIM-RXN: dTDP-4-dehydrorhamnose 3,5-epimerase | dTDP-4-dehydro-6-deoxy-α-D-glucopyranose → dTDP-4-dehydro-β-L-rhamnose | cytosol | - | E_crouaniorum_2c_M_contig36_10865_1 | -
PHOSPHOGLUCMUT-RXN: alpha-D-Glucose 1-phosphate 1,6-phosphomutase | α-D-glucopyranose 1-phosphate ⇌ D-glucopyranose 6-phosphate | cytosol | - | (E_crouaniorum_2c_M_contig18_4458_1 and E_crouaniorum_2c_M_contig81_17089_1 and E_crouaniorum_2c_M_contig40_12356_1) or (E_crouaniorum_2c_M_contig18_4309_1) or (E_crouaniorum_2c_M_contig6_15575_1) or (E_crouaniorum_2c_M_contig4_11736_1) or (E_crouaniorum_2c_M_contig22_6649_1) or (E_crouaniorum_2c_M_contig7_16279_1) | -